AGORA2 Brachybacterium paraconglomeratum LC44: Exchange/demand reaction
Organism: Brachybacterium paraconglomeratum LC44
155 reactions and 110 genes.

1. Demand for ATP, Cytosolic
   ATP + H2O -> ADP + H+ + phosphate  (cytosol)
   MetaNetX MNXR892

2. DNA replication
   -> DNA replication  (cytosol)
   Genes: unknown genes and g.23654.CDS.2561 and g.23654.CDS.2010 and unknown gene and g.23654.CDS.332 and g.23654.CDS.463 and unknown gene and g.23654.CDS.619 and g.23654.CDS.431 and g.23654.CDS.2952 and g.23654.CDS.1833 and g.23654.CDS.2964 and g.23654.CDS.2824 and unknown gene and g.23654.CDS.2218 and g.23654.CDS.1191 and (g.23654.CDS.1969 or g.23654.CDS.2907) and unknown gene and (g.23654.CDS.3101 or g.23654.CDS.2996 or g.23654.CDS.1082) and g.23654.CDS.3211 and g.23654.CDS.2967

3. Protein biosynthesis
   -> Protein biosynthesis  (cytosol)
   Genes: g.23654.CDS.2419 and g.23654.CDS.3006 and g.23654.CDS.3034 and g.23654.CDS.2867 and g.23654.CDS.2052 and g.23654.CDS.2815 and g.23654.CDS.1031 and g.23654.CDS.2290 and g.23654.CDS.3229 and g.23654.CDS.1844 and unknown gene and g.23654.CDS.2158 and g.23654.CDS.3083 and g.23654.CDS.1278 and (g.23654.CDS.1488 or g.23654.CDS.460) and g.23654.CDS.2437 and g.23654.CDS.1178 and g.23654.CDS.1104 and (g.23654.CDS.576 or g.23654.CDS.976 or g.23654.CDS.1001 or g.23654.CDS.1368) and (g.23654.CDS.1529 or g.23654.CDS.1130) and g.23654.CDS.18 and g.23654.CDS.2480 and g.23654.CDS.528 and g.23654.CDS.1171 and g.23654.CDS.980 and g.23654.CDS.1255 and g.23654.CDS.2650 and (g.23654.CDS.3175 or g.23654.CDS.3112) and (g.23654.CDS.1057 or g.23654.CDS.1860) and g.23654.CDS.3128 and g.23654.CDS.1205 and g.23654.CDS.1203 and g.23654.CDS.2029 and g.23654.CDS.1817 and g.23654.CDS.1810 and g.23654.CDS.2525 and g.23654.CDS.2610 and unknown gene and g.23654.CDS.3032 and g.23654.CDS.1787 and g.23654.CDS.1922 and g.23654.CDS.3021 and g.23654.CDS.1221 and g.23654.CDS.1156 and g.23654.CDS.974 and g.23654.CDS.1633 and g.23654.CDS.2260 and g.23654.CDS.1312 and g.23654.CDS.2527 and g.23654.CDS.1816 and g.23654.CDS.1581 and g.23654.CDS.1225 and unknown gene and g.23654.CDS.1389 and g.23654.CDS.1873 and (g.23654.CDS.3264 or g.23654.CDS.1268) and g.23654.CDS.1782 and g.23654.CDS.1714 and g.23654.CDS.1987 and g.23654.CDS.2428 and g.23654.CDS.3092 and g.23654.CDS.1805 and g.23654.CDS.3210 and g.23654.CDS.1152 and unknown gene and g.23654.CDS.1077 and g.23654.CDS.1835 and g.23654.CDS.2523 and g.23654.CDS.1056 and g.23654.CDS.3123 and g.23654.CDS.1339 and g.23654.CDS.1392 and g.23654.CDS.1521 and g.23654.CDS.1398 and g.23654.CDS.1157 and g.23654.CDS.1917 and unknown gene

4. RNA transcription
   -> RNA transcription  (cytosol)
   Genes: g.23654.CDS.1644 and g.23654.CDS.1769 and g.23654.CDS.1734 and g.23654.CDS.558 and g.23654.CDS.1921 and g.23654.CDS.2454 and unknown gene and g.23654.CDS.3351 and g.23654.CDS.3356 and g.23654.CDS.3129 and g.23654.CDS.2262 and g.23654.CDS.2759 and unknown gene

Boundary reactions, cytosol, leaves the system: 2-(Hydroxymethyl)phenol; 4-Hydroxy-benzyl alcohol; 5-Methylthio-D-ribose; Hydroquinone; Sodium; L-homocysteine; KDO(2)-lipid IV(A) with laurate; teichuronic acid (GlcA + GalNac, 45 repeating unit).

Boundary reactions, cytosol, both ways: 4,5-dihydroxy-2,3-pentanedione; Produced biomass; Peptidoglycan polymer (n-1 subunits).

Boundary reactions, extracellular space, both ways: L-dopa; 3-methyl-2-oxopentanoate; 4-Aminobenzoate; 4-Amino-5-hydroxymethyl-2-methylpyrimidine; 4-hydroxybenzoate; 5-hydroxy-L-tryptophan; L-cysteate(1-); Acetate; N-acetyl-D-glucosamine; Adenosine; Adenosylcobalamin; 2-Oxoglutarate; D-alanine; L-alanine; L-alanyl-L-aspartate; L-alanyl-L-glutamine; L-alanyl-L-glutamate; L-alanylglycine; L-alanyl-L-histidine; L-alanyl-L-leucine; L-alanyl-L-threonine; Allantoin; L-arabinose; Arabinotriose; Arbutin; Biotin; butanesulfonate; calcium(2+); Cadmium; cellobiose; L-cysteinylglycine; Choline; Chloride; Carbon dioxide; Co2+; cytosine; Cu2+; Cytidine; 2-deoxyadenosine; Deoxycytidine; Gemcitabine; 2,2-Difluorodeoxyuridine; Deoxyguanosine; Deoxyinosine; Dopamine; Deoxyuridine; ethanesulfonate; Fe3+; Folate; Formate; D-Fructose; Fumarate; D-Galactose; galactitol; D-Glucosamine; D-glucose; L-glutamate; Glycyl-L-asparagine; Glycyl-L-aspartate; glycine betaine; Glycerol; Glycerol 3-phosphate; Gly-Cys; Glycyl-L-glutamine; Glycyl-L-glutamate; Glycylleucine; Glycyl-L-methionine; Glycylphenylalanine; Glycylproline; Glycyl-L-tyrosine; Guanine; proton; Water; hexanesulfonate; Hg2+; Hypoxanthine; Indole; Inosine; Isethionic acid; potassium; D-lactate; L-lactate; Lactulose; Lactose; Maltose; Maltohexaose; maltotriose; D-Mannose; mannotriose (beta-1,4); Melibiose; D-Methionine; L-methionine; L-methionyl-L-alanine; L-Methionine Sulfoxide; magnesium; Mn2+; D-Mannitol; 3-(n-Morpholino)Propanesulfonic Acid; Menaquinone 8; methanesulfonate; Sodium; Nicotinate; Ammonium; Nitrite; Nitrate; O2; octadecanoate (n-C18:0); oxalate(2-); Lead; L-phenylalanine; Protoheme; hydrogenphosphate; (R)-Pantothenate; Propionate; Diphosphate; L-proline; Pyridoxamine; Pyridoxal; Pyridoxine; Riboflavin; Salicin; D-glucitol; sulfate; Spermidine; Serotonin; starch, structure 1 (1,6-{7[1,4-Glc], 4[1,4-Glc]}); starch, structure 2 (1,6-{2[1,4-Glc], [1,4-Glc]}); Stachyose; Succinate; Sucrose; sulfoacetate; Taurine; Thiamin; Thymidine; Trehalose; L-tryptophan; Tryptamine; uracil; Uridine; Zinc.

Genes: g.23654.CDS.2561, g.23654.CDS.2010, g.23654.CDS.332, g.23654.CDS.463, g.23654.CDS.619, g.23654.CDS.431, g.23654.CDS.2952, g.23654.CDS.1833, g.23654.CDS.2964, g.23654.CDS.2824, g.23654.CDS.2218, g.23654.CDS.1191, g.23654.CDS.1969, g.23654.CDS.2907, g.23654.CDS.3101, g.23654.CDS.2996, g.23654.CDS.1082, g.23654.CDS.3211, g.23654.CDS.2967, g.23654.CDS.2419, g.23654.CDS.3006, g.23654.CDS.3034, g.23654.CDS.2867, g.23654.CDS.2052, g.23654.CDS.2815, g.23654.CDS.1031, g.23654.CDS.2290, g.23654.CDS.3229, g.23654.CDS.1844, g.23654.CDS.2158, g.23654.CDS.3083, g.23654.CDS.1278, g.23654.CDS.1488, g.23654.CDS.460, g.23654.CDS.2437, g.23654.CDS.1178, g.23654.CDS.1104, g.23654.CDS.576, g.23654.CDS.976, g.23654.CDS.1001, g.23654.CDS.1368, g.23654.CDS.1529, g.23654.CDS.1130, g.23654.CDS.18, g.23654.CDS.2480, g.23654.CDS.528, g.23654.CDS.1171, g.23654.CDS.980, g.23654.CDS.1255, g.23654.CDS.2650, g.23654.CDS.3175, g.23654.CDS.3112, g.23654.CDS.1057, g.23654.CDS.1860, g.23654.CDS.3128, g.23654.CDS.1205, g.23654.CDS.1203, g.23654.CDS.2029, g.23654.CDS.1817, g.23654.CDS.1810, g.23654.CDS.2525, g.23654.CDS.2610, g.23654.CDS.3032, g.23654.CDS.1787, g.23654.CDS.1922, g.23654.CDS.3021, g.23654.CDS.1221, g.23654.CDS.1156, g.23654.CDS.974, g.23654.CDS.1633, g.23654.CDS.2260, g.23654.CDS.1312, g.23654.CDS.2527, g.23654.CDS.1816, g.23654.CDS.1581, g.23654.CDS.1225, g.23654.CDS.1389, g.23654.CDS.1873, g.23654.CDS.3264, g.23654.CDS.1268, g.23654.CDS.1782, g.23654.CDS.1714, g.23654.CDS.1987, g.23654.CDS.2428, g.23654.CDS.3092, g.23654.CDS.1805, g.23654.CDS.3210, g.23654.CDS.1152, g.23654.CDS.1077, g.23654.CDS.1835, g.23654.CDS.2523, g.23654.CDS.1056, g.23654.CDS.3123, g.23654.CDS.1339, g.23654.CDS.1392, g.23654.CDS.1521, g.23654.CDS.1398, g.23654.CDS.1157, g.23654.CDS.1917, g.23654.CDS.1644, g.23654.CDS.1769, g.23654.CDS.1734, g.23654.CDS.558, g.23654.CDS.1921, g.23654.CDS.2454, g.23654.CDS.3351, g.23654.CDS.3356, g.23654.CDS.3129, g.23654.CDS.2262, g.23654.CDS.2759